One subsystem of EMBL GEMs Polaromonas naphthalenivorans CJ2, a genome-scale metabolic model of Polaromonas naphthalenivorans CJ2: 3 reactions and 4 genes.
The model file names no subsystems; reactions are grouped by the subsystem or pathway that their identifiers have in BiGG, VMH, KEGG or MetaCyc, so a group may be only a fragment of its pathway.

- Adenosine 5'-phosphosulfate + Reduced thioredoxin → AMP + 2 H+ + Sulfite + Oxidized thioredoxin in the cytosol. Adenosine 5'-phosphosulfate reductase; (EC 1.8.4.10), encoded by WP_011801814.1.
- Reduced FMN + O2 + Taurine → Aminoacetaldehyde + FMN + H+ + H2O + Sulfite in the cytosol. FMNH2 dependent monooxygenase, encoded by WP_011801803.1.
- Aminoacetaldehyde + H2O + NAD+ → Glycine + 2 H+ + NADH in the cytosol. Aminoacetaldehyde oxidation, encoded by WP_011800356.1 or WP_011802384.1.

Subsystem: Sulfur metabolism